C21-steroid hormone metabolism in Chrysemys picta bellii

Class: Lipid metabolism. Proteins placed by automatic annotation (unreviewed entries).

Member: cholesterol monooxygenase (side-chain-cleaving) (EC 1.14.15.6). Genes: CYP11A1 (A0A8C3FNU9)
  6 reduced [adrenodoxin] + cholesterol + 3 O2 + 6 H(+) = 4-methylpentanal + pregnenolone + 6 oxidized [adrenodoxin] + 4 H2O [RHEA:35739]
